A KEGG organism pathway
Organism: Thermoanaerobacter brockii (Prokaryotes > Bacteria > Clostridia > Thermoanaerobacter)
Genes are placed on KEGG's reference pathway by orthology. The organism may not use every step.

## Reaction sequence 1
1) L-Arginine => Agmatine. L-Arginine <=> Agmatine + CO2 (R00566, EC 4.1.1.19). Catalysed by arginine decarboxylase: Thebr_1022.
2) Agmatine => Putrescine. Agmatine + H2O <=> Putrescine + Urea (R01157, EC 3.5.3.11). Catalysed by agmatinase: Thebr_1172.
3) New starting compound: S-Adenosyl-L-methionine => S-Adenosylmethioninamine. S-Adenosyl-L-methionine + H+ <=> S-Adenosylmethioninamine + CO2 (R00178, EC 4.1.1.50). Catalysed by S-adenosylmethionine decarboxylase: Thebr_1200.
4) S-Adenosylmethioninamine + Putrescine => Spermidine. S-Adenosylmethioninamine + Putrescine <=> 5'-Methylthioadenosine + Spermidine (R01920, EC 2.5.1.16). Catalysed by spermidine synthase: Thebr_1171.

## Reaction sequence 2
1) L-Glutamate => L-Glutamyl 5-phosphate. ATP + L-Glutamate <=> ADP + L-Glutamyl 5-phosphate (R00239, EC 2.7.2.11). Catalysed by glutamate 5-kinase: Thebr_1109.
2) L-Glutamyl 5-phosphate => L-Glutamate 5-semialdehyde. L-Glutamate 5-semialdehyde + Orthophosphate + NADP+ <=> L-Glutamyl 5-phosphate + NADPH + H+ (R03313, EC 1.2.1.41). Catalysed by glutamate-5-semialdehyde dehydrogenase: Thebr_1110.
3) L-Glutamate 5-semialdehyde <=> (S)-1-Pyrroline-5-carboxylate. L-Glutamate 5-semialdehyde <=> (S)-1-Pyrroline-5-carboxylate + H2O (R03314). Non-enzymatic.
4) (S)-1-Pyrroline-5-carboxylate <=> L-Proline. L-Proline + NADP+ <=> (S)-1-Pyrroline-5-carboxylate + NADPH + H+ (R01251, EC 1.5.1.2). Catalysed by pyrroline-5-carboxylate reductase: Thebr_1207.

## Further reactions
(S)-1-Pyrroline-5-carboxylate <=> L-Proline. L-Proline + NAD+ <=> (S)-1-Pyrroline-5-carboxylate + NADH + H+ (R01248, EC 1.5.1.2). Catalysed by pyrroline-5-carboxylate reductase: Thebr_1207.
4-Guanidinobutanamide => 4-Guanidinobutanoate. 4-Guanidinobutanamide + H2O <=> 4-Guanidinobutanoate + Ammonia (R03180, EC 3.5.1.4). Catalysed by amidase: Thebr_0636.
Putrescine => 4-Aminobutyraldehyde. Putrescine + 2-Oxoglutarate <=> 4-Aminobutyraldehyde + L-Glutamate (R01155, EC 2.6.1.82). Catalysed by putrescine aminotransferase: Thebr_0337.
N-Methylhydantoin <=> N-Carbamoylsarcosine. ATP + N-Methylhydantoin + 2 H2O <=> ADP + Orthophosphate + N-Carbamoylsarcosine (R03187, EC 3.5.2.14). Catalysed by N-methylhydantoinase A: Thebr_1860.
L-1-Pyrroline-3-hydroxy-5-carboxylate => Hydroxyproline. Hydroxyproline + NAD+ <=> L-1-Pyrroline-3-hydroxy-5-carboxylate + NADH + H+ (R03291, EC 1.5.1.2). Catalysed by pyrroline-5-carboxylate reductase: Thebr_1207.
L-1-Pyrroline-3-hydroxy-5-carboxylate => Hydroxyproline. Hydroxyproline + NADP+ <=> L-1-Pyrroline-3-hydroxy-5-carboxylate + NADPH + H+ (R03293, EC 1.5.1.2). Catalysed by pyrroline-5-carboxylate reductase: Thebr_1207.
L-erythro-4-Hydroxyglutamate => (4R)-4-Hydroxy-2-oxoglutarate. L-erythro-4-Hydroxyglutamate + 2-Oxoglutarate <=> (4R)-4-Hydroxy-2-oxoglutarate + L-Glutamate (R05052, EC 2.6.1.1). Catalysed by aspartate aminotransferase: Thebr_1213.
D-Proline => 5-Aminopentanoate. 5-Aminopentanoate <=> D-Proline (R02825, EC 1.4.1.12). Catalysed by 2,4-diaminopentanoate dehydrogenase: Thebr_1067.

The pathway described above: Arginine and proline metabolism - Thermoanaerobacter brockii
KEGG pathway tbo00330
Class: Metabolism > Amino acid metabolism

## Modules complete in this genome
Polyamine biosynthesis, arginine => agmatine => putrescine => spermidine (M00133)
Proline biosynthesis, glutamate => proline (M00015)
